Organism: Lolium perenne
Source: MapMan bin assignment (PLAZA 5.0)

Genes assigned to this bin (10):
V3.Lp_chr4_0G2886, V3.Lp_chr1_0G8848, V3.Lp_chr3_0G18694, V3.Lp_chr1_0G14202, V3.Lp_chr5_0G8672, V3.Lp_chr4_0G18966, V3.Lp_chr3_0G26374, V3.Lp_chr4_0G21406, V3.Lp_scaffold_297G40, V3.Lp_chr1_0G8844

MapMan bin: Protein homeostasis > ubiquitin-proteasome system > ubiquitin-fold protein conjugation > ubiquitin conjugation (ubiquitylation) > ubiquitin-ligase E3 activities > RING-domain E3 ligase activities > RING-H2-class ligase activities > BTL-subclass ligase
Identifier: 19.2.2.1.4.3.3.2
Parent bin: Protein homeostasis > ubiquitin-proteasome system > ubiquitin-fold protein conjugation > ubiquitin conjugation (ubiquitylation) > ubiquitin-ligase E3 activities > RING-domain E3 ligase activities > RING-H2-class ligase activities
